Organism: Caldicellulosiruptor owensensis OL. Proteins placed by automatic annotation (unreviewed entries).

Member. Genes: Calow_0908 (E4Q6H6)
  C-terminal L-cysteinyl-[HypE protein] + carbamoyl phosphate + ATP + H2O = C-terminal S-carboxamide-L-cysteinyl-[HypE protein] + AMP + phosphate + diphosphate + H(+) [RHEA:55636]

Pathway: [NiFe] hydrogenase maturation (protein modification) in Caldicellulosiruptor owensensis OL.
